MapMan bin: RNA processing > RNA surveillance > exosome complex > associated co-factor activities > exoribonuclease (Dis3/RRP44)
Species: Gossypium hirsutum
Database: MapMan bin assignment (PLAZA 5.0)
Identifier: 16.4.1.2.2
Parent bin: RNA processing > RNA surveillance > exosome complex > associated co-factor activities

Genes assigned to this bin (2):
- Gohir.A07G171800
- Gohir.D07G178500
